DTTP biosynthesis in Leptonychotes weddellii

Class: Pyrimidine metabolism. Proteins placed by automatic annotation (unreviewed entries).

Member: thymidylate synthase (EC 2.1.1.45). Genes: TYMS (A0A7F8R7V0)
  dUMP + (6R)-5,10-methylene-5,6,7,8-tetrahydrofolate = 7,8-dihydrofolate + dTMP [RHEA:12104]
